Integrated stress response (ISR) signaling pathway - Fictibacillus enclensis
KEGG pathway fec04156
Organism: Fictibacillus enclensis (Prokaryotes > Bacteria > Bacilli > Fictibacillus)
Projected from a reference pathway through KEGG orthologs, so not all of it need apply to this organism.
Only part of this genome's gene assignments is listed here.
Class: Cellular Processes > Cell growth and death

Genes:
- dnaK (QNH15_15660): molecular chaperone DnaK [K04043]
- groL (QNH15_01475): chaperonin GroEL [K04077; EC 5.6.1.7]
